D-alanine biosynthesis in Euhalothece natronophila Z-M001

Class: Amino-acid biosynthesis. Proteins placed by automatic annotation (unreviewed entries).

Sub-pathway: D-alanine from L-alanine
Step 1 of 1: alanine racemase (EC 5.1.1.1). Genes: FRE64_03420 (A0A5B8NLC1)
  L-alanine = D-alanine [RHEA:20249]
